UDP-D-xylose biosynthesis

Organism: Aegilops umbellulata
Source: Plant Reactome R-AUM-1119563

Inferred computationally, by protein orthology, from the curated rice pathway; names of forms and residue numbers follow that pathway's proteins.

Parent pathway: Carbohydrate metabolism

Steps in order:

(1) UDP-glucose 6-dehydrogenase
Reaction: UDP-Glc + H2O + 2 NAD+ => UDP-GlcA + 2 NADH
Takes place in: cytosol
Catalyst: Homologues of UDP-glucose 6-dehydrogenase (LOC_OS12G25690.1), UDP-glucose 6-dehydrogenase activity (EC 1.1.1.22)
Where:
  UDP-Glc = UDP-alpha-D-glucose(2-)
  UDP-GlcA = UDP-alpha-D-glucuronate(3-)
  Homologues of UDP-glucose 6-dehydrogenase (LOC_OS12G25690.1) = any of AeUmb.TA1851.r1.6UG0011810, AeUmb.TA1851.r1.5UG0039500
Follows, from another pathway: UDP-glucose 4-epimerase (in Galactose degradation II)
Followed by: step 2

(2) UDP-glucuronate decarboxylase
Reaction: UDP-GlcA => UDP-Xyl + CO2
Takes place in: cytosol
Catalyst: UDP-glucuronate decarboxylase., UDP-glucuronate decarboxylase activity (EC 4.1.1.35)
Where:
  UDP-Xyl = UDP-alpha-D-xylose(2-)
  UDP-glucuronate decarboxylase. = any of AeUmb.TA1851.r1.4UG0032140, AeUmb.TA1851.r1.3UG0042320

Genes (4): AeUmb.TA1851.r1.3UG0042320, AeUmb.TA1851.r1.4UG0032140, AeUmb.TA1851.r1.5UG0039500, AeUmb.TA1851.r1.6UG0011810